beta-Alanine metabolism - Xenia sp. Carnegie-2017 (soft corals)
KEGG pathway xen00410
Organism: Xenia sp. Carnegie-2017 (soft corals) (Eukaryotes > Animals > other Eumetazoa > Cnidarians)
Derived from the reference map by orthology, which does not show that the pathway is active here.
Only part of this genome's gene assignments is listed here.
Class: Metabolism > Metabolism of other amino acids

## Pyrimidine degradation, uracil => beta-alanine, thymine => 3-aminoisobutanoate (module M00046, complete in this genome)
1) Uracil <=> 5,6-Dihydrouracil. 5,6-Dihydrouracil + NADP+ <=> Uracil + NADPH + H+ (R00978, EC 1.3.1.2). Catalysed by dihydropyrimidine dehydrogenase (NADP+): 124434293.
2) 5,6-Dihydrouracil <=> 3-Ureidopropionate. 5,6-Dihydrouracil + H2O <=> 3-Ureidopropionate (R02269, EC 3.5.2.2). Catalysed by dihydropyrimidinase: 124452864.
3) 3-Ureidopropionate <=> beta-Alanine. 3-Ureidopropionate + H2O <=> beta-Alanine + CO2 + Ammonia (R00905, EC 3.5.1.6). Catalysed by beta-ureidopropionase: 124434763.
4) New starting compound: Thymine => (R)-5,6-Dihydrothymine. (R)-5,6-Dihydrothymine + NADP+ <=> Thymine + NADPH + H+ (R01415, EC 1.3.1.2). Catalysed by dihydropyrimidine dehydrogenase (NADP+): 124434293.
5) (R)-5,6-Dihydrothymine => (R)-3-Ureidoisobutyrate. (R)-5,6-Dihydrothymine + H2O <=> (R)-3-Ureidoisobutyrate (R03055, EC 3.5.2.2). Catalysed by dihydropyrimidinase: 124452864.
6) (R)-3-Ureidoisobutyrate => (R)-3-Amino-2-methylpropanoate. (R)-3-Ureidoisobutyrate + H2O <=> (R)-3-Amino-2-methylpropanoate + CO2 + Ammonia (R04666, EC 3.5.1.6). Catalysed by beta-ureidopropionase: 124434763.

## Malonate semialdehyde pathway, propanoyl-CoA => acetyl-CoA (module M00013, partly present)
1) Propanoyl-CoA <=> Propenoyl-CoA. Electron-transferring flavoprotein + Propanoyl-CoA <=> Reduced electron-transferring flavoprotein + Propenoyl-CoA (R04432, EC 1.3.8.1). Catalysed by butyryl-CoA dehydrogenase: 124435226. Alternatively: Propanoyl-CoA + Oxygen <=> Propenoyl-CoA + Hydrogen peroxide (R12356, EC 1.3.3.6). Catalysed by acyl-CoA oxidase: 124434946, 124438918, 124452833.
2) Propenoyl-CoA <=> 3-Hydroxypropionyl-CoA. 3-Hydroxypropionyl-CoA <=> Propenoyl-CoA + H2O (R03045, EC 4.2.1.17). Catalysed by enoyl-CoA hydratase: 124447800; enoyl-CoA hydratase / long-chain 3-hydroxyacyl-CoA dehydrogenase: 124450357.
3) 3-Hydroxypropionyl-CoA <=> 3-Hydroxypropanoate. 3-Hydroxypropanoate + CoA <=> 3-Hydroxypropionyl-CoA + H2O (R03158, EC 3.1.2.4). Catalysed by 3-hydroxyisobutyryl-CoA hydrolase: 124434275.
4) 3-Hydroxypropanoate <=> 3-Oxopropanoate. Reaction R01608.
5) 3-Oxopropanoate => Acetyl-CoA. 3-Oxopropanoate + CoA + NAD+ <=> Acetyl-CoA + CO2 + NADH + H+ (R00705, EC 1.2.1.18, 1.2.1.27). Catalysed by malonate-semialdehyde dehydrogenase (acetylating) / methylmalonate-semialdehyde dehydrogenase: 124452436. Alternatively: 3-Oxopropanoate + CoA + NADP+ <=> Acetyl-CoA + CO2 + NADPH + H+ (R00706, EC 1.2.1.18). Catalysed by malonate-semialdehyde dehydrogenase (acetylating) / methylmalonate-semialdehyde dehydrogenase: 124452436.

## Further reactions
* Malonyl-CoA => Acetyl-CoA. Malonyl-CoA <=> Acetyl-CoA + CO2 (R00233, EC 4.1.1.9). Catalysed by malonyl-CoA decarboxylase: 124442233.
* Spermine => Spermidine + 3-Aminopropanal. Spermine + Oxygen + H2O <=> Spermidine + 3-Aminopropanal + Hydrogen peroxide (R09076, EC 1.5.3.16). Catalysed by polyamine oxidase: 124442874.
* 3-Aminopropanal => beta-Alanine. 3-Aminopropanal + NAD+ + H2O <=> beta-Alanine + NADH + H+ (R00904, EC 1.2.1.3). Catalysed by aldehyde dehydrogenase (NAD+): 124438436, 124445547, 124445759, 124452954; aldehyde dehydrogenase family 9 member A1: 124439653; aldehyde dehydrogenase family 7 member A1: 124450242.
* Spermidine => 1,3-Diaminopropane + 4-Aminobutyraldehyde. Spermidine + Oxygen + H2O <=> 1,3-Diaminopropane + 4-Aminobutyraldehyde + Hydrogen peroxide (R01914, EC 1.5.3.14). Catalysed by polyamine oxidase: 124442874.
* 4-Aminobutyraldehyde => 4-Aminobutanoate. 4-Aminobutyraldehyde + NAD+ + H2O <=> 4-Aminobutanoate + NADH + H+ (R02549, EC 1.2.1.3). Catalysed by aldehyde dehydrogenase (NAD+): 124438436, 124445547, 124445759, 124452954; aldehyde dehydrogenase family 9 member A1: 124439653; aldehyde dehydrogenase family 7 member A1: 124450242.

## Modules complete in this genome
* Pyrimidine degradation, uracil => beta-alanine, thymine => 3-aminoisobutanoate (M00046)
